# Hnrnpdl
Organism: Mus musculus (translated from human by orthology)
Identifier: D3YTQ3

Regulation collected from pathway and interaction resources:
1. Myc (Myc proto-oncogene protein) induces transcription of Hnrnpdl [DoRothEA-A, HTRI, HTRIdb, RegNetwork, TRED, DoRothEA confidence A; PMID 12695333]
2. Binding partners, no direction known: Snrpc [HINT, HuRI, IntAct; PMID 35271311, 32296183]